Organism: Vanilla planifolia
Source: MapMan bin assignment (PLAZA 5.0)

NADH dehydrogenase complex (35):
HPP92_000047, HPP92_000985, HPP92_001127, HPP92_001280, HPP92_001384, HPP92_001858, HPP92_001874, HPP92_002574, HPP92_002576, HPP92_002578, HPP92_003219, HPP92_004383, HPP92_008069, HPP92_008639, HPP92_008960, HPP92_010181, HPP92_010249, HPP92_012485, HPP92_012813, HPP92_012929, HPP92_013264, HPP92_013449, HPP92_016701, HPP92_017223, HPP92_020189,
HPP92_020298, HPP92_020769, HPP92_020802, HPP92_021050, HPP92_021197, HPP92_021358, HPP92_022540, HPP92_022788, HPP92_026455, HPP92_028083

Alternative NAD(P)H dehydrogenase activities (9):
HPP92_018184 HPP92_003433 HPP92_004168 HPP92_007583 HPP92_003432 HPP92_016554 HPP92_015126 HPP92_017631 HPP92_013148

Cytochrome c reductase complex (18):
HPP92_000080, HPP92_000534, HPP92_000544, HPP92_000774, HPP92_000819, HPP92_001612, HPP92_003137, HPP92_003180, HPP92_006056, HPP92_009140, HPP92_013435, HPP92_019997, HPP92_023076, HPP92_025135, HPP92_025832, HPP92_026089, HPP92_026799, HPP92_027113

Cytochrome c (5):
HPP92_015883, HPP92_004647, HPP92_011447, HPP92_024576, HPP92_017841

Cytochrome c oxidase complex (20):
HPP92_002286, HPP92_008172, HPP92_009249, HPP92_010342, HPP92_010762, HPP92_011207, HPP92_011727, HPP92_013523, HPP92_013561, HPP92_015100, HPP92_015457, HPP92_016347, HPP92_016775, HPP92_019169, HPP92_020162, HPP92_020174, HPP92_021112, HPP92_021258, HPP92_024167, HPP92_024955

ATP synthase complex (16):
HPP92_008451 HPP92_018999 HPP92_021648 HPP92_003787 HPP92_000637 HPP92_000639 HPP92_002400 HPP92_015112 HPP92_018237 HPP92_021730 HPP92_026167 HPP92_020467 HPP92_015033 HPP92_020915 HPP92_009478 HPP92_027499

MapMan bin: Cellular respiration > oxidative phosphorylation
Identifier: 2.4
Parent bin: Cellular respiration
Child terms with annotated genes: Cellular respiration > oxidative phosphorylation > NADH dehydrogenase complex (35); Cellular respiration > oxidative phosphorylation > alternative NAD(P)H dehydrogenase activities (9); Cellular respiration > oxidative phosphorylation > cytochrome c reductase complex (18); Cellular respiration > oxidative phosphorylation > cytochrome c (5); Cellular respiration > oxidative phosphorylation > cytochrome c oxidase complex (20); Cellular respiration > oxidative phosphorylation > ATP synthase complex (16)
